Nicotinate and nicotinamide metabolism - Paenibacillus stellifer
KEGG pathway pste00760
Organism: Paenibacillus stellifer (Prokaryotes > Bacteria > Bacilli > Paenibacillus)
Derived from the reference map by orthology, which does not show that the pathway is active here.
Only part of this genome's gene assignments is listed here.
Class: Metabolism > Metabolism of cofactors and vitamins

NAD biosynthesis, aspartate => quinolinate => NAD (module M00115, complete in this genome)
1) L-Aspartate => Iminoaspartate. L-Aspartate + Oxygen <=> Iminoaspartate + Hydrogen peroxide (R00481, EC 1.4.3.16). Catalysed by L-aspartate oxidase: PSTEL_00335.
2) Iminoaspartate => Quinolinate. Quinolinate + 2 H2O + Orthophosphate <=> Iminoaspartate + Glycerone phosphate (R04292, EC 2.5.1.72). Catalysed by quinolinate synthase: PSTEL_00330.
3) Quinolinate => Nicotinate D-ribonucleotide. Nicotinate D-ribonucleotide + Diphosphate + CO2 <=> Quinolinate + 5-Phospho-alpha-D-ribose 1-diphosphate (R03348, EC 2.4.2.19). Catalysed by nicotinate-nucleotide pyrophosphorylase (carboxylating): PSTEL_00340.
4) Nicotinate D-ribonucleotide <=> Deamino-NAD+. ATP + Nicotinate D-ribonucleotide <=> Diphosphate + Deamino-NAD+ (R03005, EC 2.7.7.1, 2.7.7.18). Catalysed by nicotinate-nucleotide adenylyltransferase: nadD (PSTEL_08315); HTH-type transcriptional regulator, transcriptional repressor of NAD biosynthesis genes: PSTEL_26535.
5) Deamino-NAD+ => NAD+. ATP + Deamino-NAD+ + Ammonia <=> AMP + Diphosphate + NAD+ (R00189, EC 6.3.1.5). Catalysed by NAD+ synthase: PSTEL_03325. Alternatively: ATP + Deamino-NAD+ + L-Glutamine + H2O <=> AMP + Diphosphate + NAD+ + L-Glutamate (R00257, EC 6.3.5.1). Catalysed by NAD+ synthase (glutamine-hydrolysing): PSTEL_11720.

Further reactions
  Nicotinate D-ribonucleotide <=> Nicotinate. Nicotinate D-ribonucleotide + Diphosphate + ADP + Orthophosphate <=> Nicotinate + 5-Phospho-alpha-D-ribose 1-diphosphate + ATP + H2O + H+ (R01724, EC 6.3.4.21). Catalysed by nicotinate phosphoribosyltransferase: PSTEL_15975, PSTEL_16945.
  Nicotinate D-ribonucleotide => Nicotinate D-ribonucleoside. Nicotinate D-ribonucleotide + H2O <=> Nicotinate D-ribonucleoside + Orthophosphate (R03346, EC 3.1.3.5). Catalysed by 5'-nucleotidase: PSTEL_09815; 2',3'-cyclic-nucleotide 2'-phosphodiesterase / 3'-nucleotidase / 5'-nucleotidase: PSTEL_08495.
  Nicotinate D-ribonucleoside <=> Nicotinate. Nicotinate D-ribonucleoside + Orthophosphate <=> Nicotinate + alpha-D-Ribose 1-phosphate + H+ (R02295, EC 2.4.2.1). Catalysed by purine-nucleoside phosphorylase: PSTEL_17975, PSTEL_17980; purine-nucleoside phosphorylase: PSTEL_18815.
  Deamino-NAD+ => Nicotinate D-ribonucleotide. Deamino-NAD+ + H2O <=> AMP + Nicotinate D-ribonucleotide (R03004, EC 3.6.1.22). Catalysed by NAD+ diphosphatase: PSTEL_26210.
  NAD+ => Nicotinamide D-ribonucleotide. NAD+ + H2O <=> AMP + Nicotinamide D-ribonucleotide (R00103, EC 3.6.1.22). Catalysed by NAD+ diphosphatase: PSTEL_26210.
  Nicotinamide D-ribonucleotide <=> NAD+. ATP + Nicotinamide D-ribonucleotide <=> Diphosphate + NAD+ (R00137, EC 2.7.7.1, 2.7.7.18). Catalysed by nicotinate-nucleotide adenylyltransferase: nadD; HTH-type transcriptional regulator, transcriptional repressor of NAD biosynthesis genes: PSTEL_26535.
  NAD+ => NADP+. ATP + NAD+ <=> ADP + NADP+ (R00104, EC 2.7.1.23). Catalysed by NAD+ kinase: ppnK (PSTEL_22520).
  NAD+ => Nicotinamide. NAD+ + Histone N6-acetyl-L-lysine + H2O <=> Nicotinamide + Histone-L-lysine + O-Acetyl-ADP-ribose + H+ (R10633, EC 2.3.1.286). Catalysed by NAD-dependent protein deacetylase/lipoamidase: PSTEL_04345, PSTEL_08800.
  NAD+ => Nicotinamide. NAD+ + Protein N6-acetyl-L-lysine + H2O <=> Nicotinamide + Protein lysine + O-Acetyl-ADP-ribose + H+ (R10634, EC 2.3.1.286). Catalysed by NAD-dependent protein deacetylase/lipoamidase: PSTEL_04345, PSTEL_08800.
  Nicotinamide D-ribonucleotide => Nicotinamide-beta-riboside. Nicotinamide D-ribonucleotide + H2O <=> Nicotinamide-beta-riboside + Orthophosphate (R02323, EC 3.1.3.5). Catalysed by 5'-nucleotidase: PSTEL_09815; 2',3'-cyclic-nucleotide 2'-phosphodiesterase / 3'-nucleotidase / 5'-nucleotidase: PSTEL_08495.
  Nicotinamide-beta-riboside <=> Nicotinamide. Nicotinamide-beta-riboside + Orthophosphate <=> Nicotinamide + alpha-D-Ribose 1-phosphate (R02294, EC 2.4.2.1). Catalysed by purine-nucleoside phosphorylase: PSTEL_17975, PSTEL_17980; purine-nucleoside phosphorylase: PSTEL_18815.
  Nicotinamide-beta-riboside => Nicotinamide D-ribonucleotide. ATP + Nicotinamide-beta-riboside <=> ADP + Nicotinamide D-ribonucleotide (R02324, EC 2.7.1.22). Catalysed by HTH-type transcriptional regulator, transcriptional repressor of NAD biosynthesis genes: PSTEL_26535.

Modules complete in this genome
  NAD biosynthesis, aspartate => quinolinate => NAD (M00115)
